A KEGG organism pathway
Organism: Wohlfahrtiimonas chitiniclastica (Prokaryotes > Bacteria > other Gammaproteobacteria > Wohlfahrtiimonas)
Projected from a reference pathway through KEGG orthologs, so not all of it need apply to this organism.

[Reaction sequence 1 (genes listed for only part of it)]
1) Tetrahydrofolate <=> 5,10-Methylenetetrahydrofolate. 5,10-Methylenetetrahydrofolate + Glycine + H2O <=> Tetrahydrofolate + L-Serine (R00945, EC 2.1.2.1). Catalysed by glycine hydroxymethyltransferase: PE074_09595.
2) 5,10-Methylenetetrahydrofolate <=> 5,10-Methenyltetrahydrofolate. 5,10-Methylenetetrahydrofolate + NADP+ <=> 5,10-Methenyltetrahydrofolate + NADPH (R01220, EC 1.5.1.5). Catalysed by methylenetetrahydrofolate dehydrogenase (NADP+) / methenyltetrahydrofolate cyclohydrolase: folD (PE074_09840).
3) 5,10-Methenyltetrahydrofolate <=> 10-Formyltetrahydrofolate. 5,10-Methenyltetrahydrofolate + H2O <=> 10-Formyltetrahydrofolate + H+ (R01655, EC 3.5.4.9). Catalysed by methylenetetrahydrofolate dehydrogenase (NADP+) / methenyltetrahydrofolate cyclohydrolase: folD.
4) 10-Formyltetrahydrofolate <=> Tetrahydrofolate. Reaction R00943. No gene is listed for this step.

[Further reactions]
  Betaine aldehyde => Betaine. Betaine aldehyde + NAD+ + H2O <=> Betaine + NADH + 2 H+ (R02565, EC 1.2.1.8). Catalysed by betaine-aldehyde dehydrogenase: PE074_01865.
  Betaine aldehyde => Betaine. Betaine aldehyde + NADP+ + H2O <=> Betaine + NADPH + 2 H+ (R02566, EC 1.2.1.8). Catalysed by betaine-aldehyde dehydrogenase: PE074_01865.
  L-Methionine => S-Adenosyl-L-methionine. Orthophosphate + Diphosphate + S-Adenosyl-L-methionine <=> ATP + L-Methionine + H2O (R00177, EC 2.5.1.6). Catalysed by S-adenosylmethionine synthetase: metK (PE074_09820).
  5,10-Methylenetetrahydrofolate <=> Dihydrofolate. dUMP + 5,10-Methylenetetrahydrofolate <=> Dihydrofolate + dTMP (R02101, EC 2.1.1.45). Catalysed by thymidylate synthase: PE074_05200.
  Dihydrofolate <=> Tetrahydrofolate. Tetrahydrofolate + NAD+ <=> Dihydrofolate + NADH + H+ (R00936, EC 1.5.1.3). Catalysed by dihydrofolate reductase: PE074_01055.
  Dihydrofolate <=> Tetrahydrofolate. Tetrahydrofolate + NADP+ <=> Dihydrofolate + NADPH + H+ (R00939, EC 1.5.1.3). Catalysed by dihydrofolate reductase: PE074_01055.
  Folinic acid => 5,10-Methenyltetrahydrofolate. ATP + Folinic acid + H+ <=> ADP + Orthophosphate + 5,10-Methenyltetrahydrofolate (R02301, EC 6.3.3.2). Catalysed by 5-formyltetrahydrofolate cyclo-ligase: PE074_03330.
  5,10-Methenyltetrahydrofolate => Tetrahydrofolate. 5'-Phosphoribosylglycinamide + 5,10-Methenyltetrahydrofolate + H2O <=> 5'-Phosphoribosyl-N-formylglycinamide + Tetrahydrofolate (R04326, EC 2.1.2.2). Catalysed by phosphoribosylglycinamide formyltransferase 1: purN (PE074_07940).
  10-Formyltetrahydrofolate => Tetrahydrofolate. 10-Formyltetrahydrofolate + H2O <=> Formate + Tetrahydrofolate (R00944, EC 3.5.1.10). Catalysed by formyltetrahydrofolate deformylase: purU (PE074_06835).
  10-Formyltetrahydrofolate <=> Tetrahydrofolate. 10-Formyltetrahydrofolate + 5'-Phosphoribosylglycinamide <=> Tetrahydrofolate + 5'-Phosphoribosyl-N-formylglycinamide (R04325, EC 2.1.2.2). Catalysed by phosphoribosylglycinamide formyltransferase 1: purN.
  10-Formyltetrahydrofolate <=> Tetrahydrofolate. 10-Formyltetrahydrofolate + 1-(5'-Phosphoribosyl)-5-amino-4-imidazolecarboxamide <=> Tetrahydrofolate + 1-(5'-Phosphoribosyl)-5-formamido-4-imidazolecarboxamide (R04560, EC 2.1.2.3). Catalysed by phosphoribosylaminoimidazolecarboxamide formyltransferase / IMP cyclohydrolase: purH (PE074_07935).
  Folate => Tetrahydrofolate. Tetrahydrofolate + 2 NAD+ <=> Folate + 2 NADH + 2 H+ (R00937, EC 1.5.1.3). Catalysed by dihydrofolate reductase: PE074_01055.
  Folate => Tetrahydrofolate. Tetrahydrofolate + 2 NADP+ <=> Folate + 2 NADPH + 2 H+ (R00940, EC 1.5.1.3). Catalysed by dihydrofolate reductase: PE074_01055.
  Folate <=> Dihydrofolate. Dihydrofolate + NAD+ <=> Folate + NADH + H+ (R02235, EC 1.5.1.3). Catalysed by dihydrofolate reductase: PE074_01055.
  Folate <=> Dihydrofolate. Dihydrofolate + NADP+ <=> Folate + NADPH + H+ (R02236, EC 1.5.1.3). Catalysed by dihydrofolate reductase: PE074_01055.

[Other genes on the map]
  lpdA (PE074_04260): dihydrolipoyl dehydrogenase [K00382; EC 1.8.1.4]
  lpdA (PE074_08515): dihydrolipoyl dehydrogenase [K00382; EC 1.8.1.4]

This pathway is One carbon pool by folate - Wohlfahrtiimonas chitiniclastica.
KEGG pathway wcn00670
Class: Metabolism > Metabolism of cofactors and vitamins
